One subsystem of AGORA2 Bradyrhizobium elkanii USDA 76, a genome-scale metabolic model of Bradyrhizobium elkanii USDA 76, version 2.01: 16 reactions and 47 genes.

1. aldehyde dehydrogenase (aminoacetaldehyde, nad[c]), EC 1.2.1.3
   Aminoacetaldehyde + H2O + NAD+ ⇌ Glycine + 2 H+ + NADH  (cytosol)
   Genes: g.32186.CDS.6317 or g.32186.CDS.7844 or g.32186.CDS.96 or g.32186.CDS.4652 or g.32186.CDS.1976 or g.32186.CDS.791 or g.32186.CDS.8952 or g.32186.CDS.5001 or g.32186.CDS.4519 or g.32186.CDS.130 or g.32186.CDS.3146

2. Acetyl-CoA:carbon-dioxide ligase (ADP-forming), EC 6.4.1.2
   Acetyl-CoA + Carboxybiotin-carboxyl-carrier protein → Holocarboxylase (biotin covalent bound to Lys residue of apoC) + Malonyl-CoA  (cytosol)
   Genes: g.32186.CDS.967 and g.32186.CDS.1440

3. acetoin dehydrogenase, EC 1.1.1.5
   (R)-Acetoin + NAD+ → Diacetyl + H+ + NADH  (cytosol)
   Genes: g.32186.CDS.1649

4. 2-Oxogluterate synthase, EC 1.2.4.2, 1.8.1.4, 2.3.1.61
   CO2 + NADH + Succinyl-CoA → 2-Oxoglutarate + CoA + NAD+  (cytosol)
   Genes: 398525.3.peg.1757 or 398525.3.peg.1759 or 398525.3.peg.1761

5. alcohol dehydrogenase (glycerol), EC 1.1.1.1
   D-Glyceraldehyde + H+ + NADH ⇌ Glycerol + NAD+  (cytosol)
   Genes: g.32186.CDS.7463 or g.32186.CDS.6025 or g.32186.CDS.6962 or g.32186.CDS.2074 or g.32186.CDS.3414 or g.32186.CDS.7210 or g.32186.CDS.7426 or g.32186.CDS.4604 or g.32186.CDS.8015 or g.32186.CDS.359 or g.32186.CDS.8019 or g.32186.CDS.127 or g.32186.CDS.5833

6. Dihydroxyacetone phosphotransferase, EC 2.7.1.121
   glycerone + Phosphoenolpyruvate → Dihydroxyacetone phosphate + Pyruvate  (cytosol)
   Genes: g.32186.CDS.6530 or g.32186.CDS.6530 or g.32186.CDS.6897 or g.32186.CDS.6083 or g.32186.CDS.6351

7. pyruvate oxidase, EC 1.2.2.2
   H2O + Pyruvate + Ubiquinone-8 → Acetate + CO2 + Ubiquinol-8  (cytosol)
   Genes: g.32186.CDS.2010

8. acetate kinase, EC 2.7.2.1
   Acetate + ATP ⇌ Acetyl phosphate + ADP  (cytosol)
   Genes: g.32186.CDS.236 or g.32186.CDS.5685 or g.32186.CDS.8380

9. acylphosphatase (2), EC 3.6.1.7
   Acetyl phosphate + H2O → Acetate + H+ + phosphate  (cytosol)
   Genes: g.32186.CDS.6074

10. Pyrophosphate:acetate phosphotransferase
   Acetate + Diphosphate → Acetyl phosphate + phosphate  (cytosol)
   Genes: g.32186.CDS.8047

11. L-Lactate dehydrogenase, irreversible
   2 Ferricytochrome c + L-lactate → 2 Ferrocytochrome C + 2 H+ + Pyruvate  (cytosol)
   Genes: g.32186.CDS.8903 or g.32186.CDS.8362

12. L-Lactate dehydrogenase (ubiquinone), EC 1.1.2.3
   L-lactate + Ubiquinone-8 → Pyruvate + Ubiquinol-8  (cytosol)
   Genes: g.32186.CDS.8903 or g.32186.CDS.8362

13. L-Lactate dehydrogenase (menaquinone), EC 1.1.2.3
   L-lactate + Menaquinone 8 → Menaquinol 8 + Pyruvate  (cytosol)
   Genes: g.32186.CDS.8903 or g.32186.CDS.8362

14. phosphoenolpyruvate carboxylase, EC 4.1.1.31
   CO2 + H2O + Phosphoenolpyruvate → H+ + Oxaloacetate + phosphate  (cytosol)
   Genes: g.32186.CDS.4526

15. Hydroxyacylglutathione Hydrolase, EC 3.1.2.6
   H2O + (R)-S-lactoylglutathionate(1-) → Reduced glutathione + H+ + D-lactate  (cytosol)
   Genes: g.32186.CDS.1314 or g.32186.CDS.8005

16. Lactoylglutathione Lyase, EC 4.4.1.5
   Reduced glutathione + methylglyoxal → (R)-S-lactoylglutathionate(1-)  (cytosol)
   Genes: g.32186.CDS.5116 or g.32186.CDS.2612

Subsystem: Pyruvate metabolism